# Fatty acid biosynthesis - Mumia sp. ZJ1417
KEGG pathway muz00061
Organism: Mumia sp. ZJ1417 (Prokaryotes > Bacteria > Actinomycetota > Mumia)
The steps and any description are KEGG's general ones. This genome's genes are matched to them by orthology.
Class: Metabolism > Lipid metabolism

## Fatty acid biosynthesis, elongation (module M00083, complete in this genome)
Step 1: Acetyl-[acyl-carrier protein] + Malonyl-[acyl-carrier protein] => Acetoacetyl-[acp]. Acetyl-[acyl-carrier protein] + Malonyl-[acyl-carrier protein] <=> Acetoacetyl-[acp] + CO2 + Acyl-carrier protein (R04355, EC 2.3.1.-). Catalysed by fatty acid synthase, bacteria type: H4N58_17145.
Step 2: Acetoacetyl-[acp] <=> (3R)-3-Hydroxybutanoyl-[acyl-carrier protein]. (3R)-3-Hydroxybutanoyl-[acyl-carrier protein] + NADP+ <=> Acetoacetyl-[acp] + NADPH + H+ (R04533, EC 1.1.1.100, 2.3.1.-). Catalysed by 3-oxoacyl-[acyl-carrier protein] reductase: H4N58_09170, H4N58_10735, H4N58_11100, fabG (H4N58_13565); fatty acid synthase, bacteria type: H4N58_17145.
Step 3: (3R)-3-Hydroxybutanoyl-[acyl-carrier protein] <=> But-2-enoyl-[acyl-carrier protein]. (3R)-3-Hydroxybutanoyl-[acyl-carrier protein] <=> But-2-enoyl-[acyl-carrier protein] + H2O (R04428, EC 2.3.1.-). Catalysed by fatty acid synthase, bacteria type: H4N58_17145.
Step 4: But-2-enoyl-[acyl-carrier protein] <=> Butyryl-[acp]. Butyryl-[acp] + NAD+ <=> But-2-enoyl-[acyl-carrier protein] + NADH + H+ (R04429, EC 2.3.1.-). Catalysed by fatty acid synthase, bacteria type: H4N58_17145.
Step 5: Butyryl-[acp] + Malonyl-[acyl-carrier protein] => 3-Oxohexanoyl-[acp]. Butyryl-[acp] + Malonyl-[acyl-carrier protein] <=> 3-Oxohexanoyl-[acp] + CO2 + Acyl-carrier protein (R04952, EC 2.3.1.-). Catalysed by fatty acid synthase, bacteria type: H4N58_17145.
Step 6: 3-Oxohexanoyl-[acp] <=> (3R)-3-Hydroxyhexanoyl-[acyl-carrier protein]. (3R)-3-Hydroxyhexanoyl-[acyl-carrier protein] + NADP+ <=> 3-Oxohexanoyl-[acp] + NADPH + H+ (R04953, EC 1.1.1.100, 2.3.1.-). Catalysed by 3-oxoacyl-[acyl-carrier protein] reductase: H4N58_09170, H4N58_10735, H4N58_11100, fabG; fatty acid synthase, bacteria type: H4N58_17145.
Step 7: (3R)-3-Hydroxyhexanoyl-[acyl-carrier protein] <=> trans-Hex-2-enoyl-[acp]. (3R)-3-Hydroxyhexanoyl-[acyl-carrier protein] <=> trans-Hex-2-enoyl-[acp] + H2O (R04954, EC 2.3.1.-). Catalysed by fatty acid synthase, bacteria type: H4N58_17145.
Step 8: trans-Hex-2-enoyl-[acp] <=> Hexanoyl-[acp]. Hexanoyl-[acp] + NAD+ <=> trans-Hex-2-enoyl-[acp] + NADH + H+ (R04955, EC 2.3.1.-). Catalysed by fatty acid synthase, bacteria type: H4N58_17145.
Step 9: Hexanoyl-[acp] + Malonyl-[acyl-carrier protein] => 3-Oxooctanoyl-[acp]. Hexanoyl-[acp] + Malonyl-[acyl-carrier protein] <=> 3-Oxooctanoyl-[acp] + CO2 + Acyl-carrier protein (R04957, EC 2.3.1.-). Catalysed by fatty acid synthase, bacteria type: H4N58_17145.
Step 10: 3-Oxooctanoyl-[acp] <=> (3R)-3-Hydroxyoctanoyl-[acyl-carrier protein]. (3R)-3-Hydroxyoctanoyl-[acyl-carrier protein] + NADP+ <=> 3-Oxooctanoyl-[acp] + NADPH + H+ (R04536, EC 1.1.1.100, 2.3.1.-). Catalysed by 3-oxoacyl-[acyl-carrier protein] reductase: H4N58_09170, H4N58_10735, H4N58_11100, fabG; fatty acid synthase, bacteria type: H4N58_17145.
Step 11: (3R)-3-Hydroxyoctanoyl-[acyl-carrier protein] <=> trans-Oct-2-enoyl-[acp]. (3R)-3-Hydroxyoctanoyl-[acyl-carrier protein] <=> trans-Oct-2-enoyl-[acp] + H2O (R04537, EC 2.3.1.-). Catalysed by fatty acid synthase, bacteria type: H4N58_17145.
Step 12: trans-Oct-2-enoyl-[acp] <=> Octanoyl-[acp]. Octanoyl-[acp] + NAD+ <=> trans-Oct-2-enoyl-[acp] + NADH + H+ (R04958, EC 2.3.1.-). Catalysed by fatty acid synthase, bacteria type: H4N58_17145.
Step 13: Octanoyl-[acp] + Malonyl-[acyl-carrier protein] => 3-Oxodecanoyl-[acp]. Octanoyl-[acp] + Malonyl-[acyl-carrier protein] <=> 3-Oxodecanoyl-[acp] + CO2 + Acyl-carrier protein (R04960, EC 2.3.1.-). Catalysed by fatty acid synthase, bacteria type: H4N58_17145.
Step 14: 3-Oxodecanoyl-[acp] <=> (3R)-3-Hydroxydecanoyl-[acyl-carrier protein]. (3R)-3-Hydroxydecanoyl-[acyl-carrier protein] + NADP+ <=> 3-Oxodecanoyl-[acp] + NADPH (R04534, EC 1.1.1.100, 2.3.1.-). Catalysed by 3-oxoacyl-[acyl-carrier protein] reductase: H4N58_09170, H4N58_10735, H4N58_11100, fabG; fatty acid synthase, bacteria type: H4N58_17145.
Step 15: (3R)-3-Hydroxydecanoyl-[acyl-carrier protein] <=> trans-Dec-2-enoyl-[acp]. (3R)-3-Hydroxydecanoyl-[acyl-carrier protein] <=> trans-Dec-2-enoyl-[acp] + H2O (R04535, EC 2.3.1.-). Catalysed by fatty acid synthase, bacteria type: H4N58_17145.
Step 16: trans-Dec-2-enoyl-[acp] <=> Decanoyl-[acp]. Decanoyl-[acp] + NAD+ <=> trans-Dec-2-enoyl-[acp] + NADH + H+ (R04961, EC 2.3.1.-). Catalysed by fatty acid synthase, bacteria type: H4N58_17145.
Step 17: Decanoyl-[acp] + Malonyl-[acyl-carrier protein] => 3-Oxododecanoyl-[acp]. Decanoyl-[acp] + Malonyl-[acyl-carrier protein] <=> 3-Oxododecanoyl-[acp] + CO2 + Acyl-carrier protein (R04963, EC 2.3.1.-). Catalysed by fatty acid synthase, bacteria type: H4N58_17145.
Step 18: 3-Oxododecanoyl-[acp] <=> (3R)-3-Hydroxydodecanoyl-[acyl-carrier protein]. (3R)-3-Hydroxydodecanoyl-[acyl-carrier protein] + NADP+ <=> 3-Oxododecanoyl-[acp] + NADPH + H+ (R04964, EC 1.1.1.100, 2.3.1.-). Catalysed by 3-oxoacyl-[acyl-carrier protein] reductase: H4N58_09170, H4N58_10735, H4N58_11100, fabG; fatty acid synthase, bacteria type: H4N58_17145.
Step 19: (3R)-3-Hydroxydodecanoyl-[acyl-carrier protein] <=> trans-Dodec-2-enoyl-[acp]. (3R)-3-Hydroxydodecanoyl-[acyl-carrier protein] <=> trans-Dodec-2-enoyl-[acp] + H2O (R04965, EC 2.3.1.-). Catalysed by fatty acid synthase, bacteria type: H4N58_17145.
Step 20: trans-Dodec-2-enoyl-[acp] <=> Dodecanoyl-[acyl-carrier protein]. Dodecanoyl-[acyl-carrier protein] + NAD+ <=> trans-Dodec-2-enoyl-[acp] + NADH + H+ (R04724, EC 2.3.1.-). Catalysed by fatty acid synthase, bacteria type: H4N58_17145.
Step 21: Dodecanoyl-[acyl-carrier protein] + Malonyl-[acyl-carrier protein] => 3-Oxotetradecanoyl-[acp]. Dodecanoyl-[acyl-carrier protein] + Malonyl-[acyl-carrier protein] <=> 3-Oxotetradecanoyl-[acp] + CO2 + Acyl-carrier protein (R04726, EC 2.3.1.-). Catalysed by fatty acid synthase, bacteria type: H4N58_17145.
Step 22: 3-Oxotetradecanoyl-[acp] <=> (3R)-3-Hydroxytetradecanoyl-[acyl-carrier protein]. (3R)-3-Hydroxytetradecanoyl-[acyl-carrier protein] + NADP+ <=> 3-Oxotetradecanoyl-[acp] + NADPH + H+ (R04566, EC 1.1.1.100, 2.3.1.-). Catalysed by 3-oxoacyl-[acyl-carrier protein] reductase: H4N58_09170, H4N58_10735, H4N58_11100, fabG; fatty acid synthase, bacteria type: H4N58_17145.
Step 23: (3R)-3-Hydroxytetradecanoyl-[acyl-carrier protein] <=> trans-Tetradec-2-enoyl-[acp]. (3R)-3-Hydroxytetradecanoyl-[acyl-carrier protein] <=> trans-Tetradec-2-enoyl-[acp] + H2O (R04568, EC 2.3.1.-). Catalysed by fatty acid synthase, bacteria type: H4N58_17145.
Step 24: trans-Tetradec-2-enoyl-[acp] <=> Tetradecanoyl-[acp]. Tetradecanoyl-[acp] + NAD+ <=> trans-Tetradec-2-enoyl-[acp] + NADH + H+ (R04966, EC 2.3.1.-). Catalysed by fatty acid synthase, bacteria type: H4N58_17145.
Step 25: Tetradecanoyl-[acp] + Malonyl-[acyl-carrier protein] => 3-Oxohexadecanoyl-[acp]. Tetradecanoyl-[acp] + Malonyl-[acyl-carrier protein] <=> 3-Oxohexadecanoyl-[acp] + CO2 + Acyl-carrier protein (R04968, EC 2.3.1.-). Catalysed by fatty acid synthase, bacteria type: H4N58_17145.
Step 26: 3-Oxohexadecanoyl-[acp] <=> (3R)-3-Hydroxypalmitoyl-[acyl-carrier protein]. (3R)-3-Hydroxypalmitoyl-[acyl-carrier protein] + NADP+ <=> 3-Oxohexadecanoyl-[acp] + NADPH + H+ (R04543, EC 1.1.1.100, 2.3.1.-). Catalysed by 3-oxoacyl-[acyl-carrier protein] reductase: H4N58_09170, H4N58_10735, H4N58_11100, fabG; fatty acid synthase, bacteria type: H4N58_17145.
Step 27: (3R)-3-Hydroxypalmitoyl-[acyl-carrier protein] <=> trans-Hexadec-2-enoyl-[acp]. (3R)-3-Hydroxypalmitoyl-[acyl-carrier protein] <=> trans-Hexadec-2-enoyl-[acp] + H2O (R04544, EC 2.3.1.-). Catalysed by fatty acid synthase, bacteria type: H4N58_17145.
Step 28: trans-Hexadec-2-enoyl-[acp] <=> Hexadecanoyl-[acp]. Hexadecanoyl-[acp] + NAD+ <=> trans-Hexadec-2-enoyl-[acp] + NADH + H+ (R04969, EC 2.3.1.-). Catalysed by fatty acid synthase, bacteria type: H4N58_17145.

## Fatty acid biosynthesis, initiation (module M00082, partly present)
Step 1: Acetyl-CoA <=> Malonyl-CoA. ATP + Acetyl-CoA + HCO3- <=> ADP + Orthophosphate + Malonyl-CoA (R00742, EC 6.4.1.2). Catalysed by acetyl-CoA carboxylase biotin carboxyl carrier protein: H4N58_17170; acetyl-CoA/propionyl-CoA/long-chain acyl-CoA carboxylase, biotin carboxylase, biotin carboxyl carrier protein: H4N58_00430, H4N58_15700.
Step 2: Malonyl-CoA => Malonyl-[acyl-carrier protein]. Malonyl-CoA + Acyl-carrier protein <=> CoA + Malonyl-[acyl-carrier protein] (R01626, EC 2.3.1.-). Catalysed by fatty acid synthase, bacteria type: H4N58_17145.
Step 3: From the substrate of step 1: Acetyl-CoA => Acetyl-[acyl-carrier protein]. Acetyl-CoA + Acyl-carrier protein <=> CoA + Acetyl-[acyl-carrier protein] (R01624, EC 2.3.1.-). Catalysed by fatty acid synthase, bacteria type: H4N58_17145.
Step 4: Acetyl-[acyl-carrier protein] + Malonyl-[acyl-carrier protein] => Acetoacetyl-[acp]. Reaction R04355 (H4N58_17145), as in step 1 of module M00083.

## Further reactions
Hexadecanoic acid => Palmitoyl-CoA. ATP + Hexadecanoic acid + CoA <=> AMP + Palmitoyl-CoA + Diphosphate (R01280, EC 6.2.1.3). Catalysed by long-chain-fatty-acid---CoA ligase: H4N58_05140, H4N58_06790, H4N58_07600, H4N58_17365, H4N58_18090.
3-Oxoacyl-[acyl-carrier protein] <=> (3R)-3-Hydroxyacyl-[acyl-carrier protein]. (3R)-3-Hydroxyacyl-[acyl-carrier protein] + NADP+ <=> 3-Oxoacyl-[acyl-carrier protein] + NADPH + H+ (R02767, EC 1.1.1.100). Catalysed by 3-oxoacyl-[acyl-carrier protein] reductase: H4N58_09170, H4N58_10735, H4N58_11100, fabG.
Hexadecanoyl-[acp] + Malonyl-[acyl-carrier protein] => 3-Oxostearoyl-[acp]. Hexadecanoyl-[acp] + Malonyl-[acyl-carrier protein] <=> 3-Oxostearoyl-[acp] + Acyl-carrier protein + CO2 (R07762, EC 2.3.1.-). Catalysed by fatty acid synthase, bacteria type: H4N58_17145.
3-Oxostearoyl-[acp] <=> (3R)-3-Hydroxyoctadecanoyl-[acyl-carrier protein]. 3-Oxostearoyl-[acp] + NADPH + H+ <=> (3R)-3-Hydroxyoctadecanoyl-[acyl-carrier protein] + NADP+ (R07763, EC 1.1.1.100, 2.3.1.-). Catalysed by 3-oxoacyl-[acyl-carrier protein] reductase: H4N58_09170, H4N58_10735, H4N58_11100, fabG; fatty acid synthase, bacteria type: H4N58_17145.
(3R)-3-Hydroxyoctadecanoyl-[acyl-carrier protein] <=> (2E)-Octadecenoyl-[acp]. (3R)-3-Hydroxyoctadecanoyl-[acyl-carrier protein] <=> (2E)-Octadecenoyl-[acp] + H2O (R07764, EC 2.3.1.-). Catalysed by fatty acid synthase, bacteria type: H4N58_17145.
(2E)-Octadecenoyl-[acp] <=> Octadecanoyl-[acyl-carrier protein]. (2E)-Octadecenoyl-[acp] + NADH + H+ <=> Octadecanoyl-[acyl-carrier protein] + NAD+ (R07765, EC 2.3.1.-). Catalysed by fatty acid synthase, bacteria type: H4N58_17145.
Hexadecanoyl-[acp] => Palmitoyl-CoA. Hexadecanoyl-[acp] + CoA <=> Palmitoyl-CoA + Acyl-carrier protein (R10700, EC 2.3.1.-). Catalysed by fatty acid synthase, bacteria type: H4N58_17145.
Long-chain fatty acid => Long-chain acyl-CoA. ATP + Long-chain fatty acid + CoA <=> AMP + Diphosphate + Long-chain acyl-CoA (R00390, EC 6.2.1.3). Catalysed by long-chain-fatty-acid---CoA ligase: H4N58_05140, H4N58_06790, H4N58_07600, H4N58_17365, H4N58_18090.
Malonyl-CoA + Acetyl-CoA => Long-chain acyl-CoA. Acetyl-CoA + n Malonyl-CoA + n NADPH + n NADH + 2n H+ <=> Long-chain acyl-CoA + n CoA + n CO2 + n NADP+ + n NAD+ + n H2O (R12328, EC 2.3.1.-). Catalysed by fatty acid synthase, bacteria type: H4N58_17145.

## Other genes on the map
H4N58_07120: hypothetical protein [K02078]

## Modules complete in this genome
beta-Oxidation, acyl-CoA synthesis (M00086)
Fatty acid biosynthesis, elongation (M00083)
